One subsystem of 2711221.3 (emmamglass/ProbioticsAndWomensHealth), a genome-scale metabolic model of Vibrio ziniensis: 6 reactions and 1 gene.
The model file names no subsystems; reactions are grouped by the subsystem or pathway that their identifiers have in BiGG, VMH, KEGG or MetaCyc, so a group may be only a fragment of its pathway.
Identifiers like vro:BSZ04_21560 are KEGG genes, often of other species, which seem to stand in for this genome's matching genes.

- 2-(2'-Methylthio)ethylmalate <-> 3-(2'-Methylthio)ethylmalate in the cytosol. 2-(2'-methylthio)ethylmalate hydroxymutase (EC 5.4.4.-), encoded by vro:BSZ04_21560.
- 2-(7'-Methylthio)heptylmalate <-> 3-(7'-Methylthio)heptylmalate in the cytosol. 2-(3'-methylthio)heptylmalate hydroxymutase (EC 5.4.4.-), encoded by vro:BSZ04_21560.
- 2-(4'-Methylthio)butylmalate <-> 3-(4'-Methylthio)butylmalate in the cytosol. 2-(3'-methylthio)butylmalate hydroxymutase (EC 5.4.4.-), encoded by vro:BSZ04_21560.
- 2-(5'-Methylthio)pentylmalate <-> 3-(5'-Methylthio)pentylmalate in the cytosol. 2-(3'-methylthio)pentylmalate hydroxymutase (EC 5.4.4.-), encoded by vro:BSZ04_21560.
- 2-(6'-Methylthio)hexylmalate <-> 3-(6'-Methylthio)hexylmalate in the cytosol. 2-(3'-methylthio)hexylmalate hydroxymutase (EC 5.4.4.-), encoded by vro:BSZ04_21560.
- 2-(3'-Methylthio)propylmalate <-> 3-(3'-Methylthio)propylmalate in the cytosol. 2-(3'-methylthio)propylmalate hydroxymutase (EC 5.4.4.-), encoded by vro:BSZ04_21560.

Subsystem: Glucosinolate biosynthesis